Pathway: Alanine, aspartate and glutamate metabolism - Rhodococcus globerulus
KEGG pathway rgo00250
Organism: Rhodococcus globerulus (Prokaryotes > Bacteria > Actinomycetota > Rhodococcus)
Projected from a reference pathway through KEGG orthologs, so not all of it need apply to this organism.
Class: Metabolism > Amino acid metabolism

GABA (gamma-Aminobutyrate) shunt (module M00027, complete in this genome)
1. L-Glutamate => 4-Aminobutanoate. L-Glutamate <=> 4-Aminobutanoate + CO2 (R00261, EC 4.1.1.15). Catalysed by glutamate decarboxylase: KYT97_06415, KYT97_12740.
2. 4-Aminobutanoate <=> Succinate semialdehyde. 4-Aminobutanoate + 2-Oxoglutarate <=> Succinate semialdehyde + L-Glutamate (R01648, EC 2.6.1.19). Catalysed by 4-aminobutyrate aminotransferase / (S)-3-amino-2-methylpropionate transaminase / 5-aminovalerate transaminase: gabT (KYT97_22370).
3. Succinate semialdehyde => Succinate. Succinate semialdehyde + NAD+ + H2O <=> Succinate + NADH + H+ (R00713, EC 1.2.1.16). Catalysed by succinate-semialdehyde dehydrogenase / glutarate-semialdehyde dehydrogenase: KYT97_16185, KYT97_16310, KYT97_20025, KYT97_22375, KYT97_23830. Alternatively: Succinate semialdehyde + NADP+ + H2O <=> Succinate + NADPH + H+ (R00714, EC 1.2.1.16, 1.2.1.79). Catalysed by succinate-semialdehyde dehydrogenase / glutarate-semialdehyde dehydrogenase: KYT97_16185, KYT97_16310, KYT97_20025, KYT97_22375, KYT97_23830.

Further reactions
  L-Glutamate <=> Ammonia + 2-Oxoglutarate. L-Glutamate + NAD+ + H2O <=> 2-Oxoglutarate + Ammonia + NADH + H+ (R00243, EC 1.4.1.2, 1.4.1.3). Catalysed by glutamate dehydrogenase (NAD(P)+): KYT97_19975; glutamate dehydrogenase: KYT97_26290.
  L-Glutamate <=> Ammonia + 2-Oxoglutarate. L-Glutamate + NADP+ + H2O <=> 2-Oxoglutarate + Ammonia + NADPH + H+ (R00248, EC 1.4.1.13, 1.4.1.3, 1.4.1.4). Catalysed by glutamate dehydrogenase (NAD(P)+): KYT97_19975; glutamate dehydrogenase (NADP+): gdhA (KYT97_26410); glutamate synthase (NADPH) large chain: gltB (KYT97_05515), gltB (KYT97_19805); glutamate synthase (NADPH) small chain: KYT97_05510, KYT97_19810.
  L-Glutamine + 2-Oxoglutarate => L-Glutamate. 2 L-Glutamate + NADP+ <=> L-Glutamine + 2-Oxoglutarate + NADPH + H+ (R00114, EC 1.4.1.13). Catalysed by glutamate synthase (NADPH) large chain: gltB; glutamate synthase (NADPH) small chain: KYT97_05510, KYT97_19810.
  L-Glutamate => L-Glutamine. ATP + L-Glutamate + Ammonia <=> ADP + Orthophosphate + L-Glutamine (R00253, EC 6.3.1.2). Catalysed by glutamine synthetase: glnA (KYT97_06805), KYT97_15605, glnT (KYT97_17295), KYT97_25335, KYT97_26400.
  L-Glutamine => Ammonia + L-Glutamate. L-Glutamine + H2O <=> L-Glutamate + Ammonia (R00256, EC 3.5.1.2, 6.3.5.5). Catalysed by glutaminase: glsA (KYT97_01725); carbamoyl-phosphate synthase large subunit: carB (KYT97_03140); carbamoyl-phosphate synthase small subunit: carA (KYT97_03135); phosphoribosylformylglycinamidine synthase subunit PurQ / glutaminase: purQ (KYT97_24860).
  L-Glutamine => Carbamoyl phosphate. 2 ATP + L-Glutamine + HCO3- + H2O <=> 2 ADP + Orthophosphate + L-Glutamate + Carbamoyl phosphate (R00575, EC 6.3.5.5). Catalysed by carbamoyl-phosphate synthase large subunit: carB; carbamoyl-phosphate synthase small subunit: carA.
  L-Glutamine => D-Glucosamine 6-phosphate. L-Glutamine + D-Fructose 6-phosphate <=> L-Glutamate + D-Glucosamine 6-phosphate (R00768, EC 2.6.1.16). Catalysed by glutamine---fructose-6-phosphate transaminase (isomerizing): glmS (KYT97_09050), glmS (KYT97_24020).
  L-Glutamine => 5-Phosphoribosylamine. 5-Phosphoribosylamine + Diphosphate + L-Glutamate <=> L-Glutamine + 5-Phospho-alpha-D-ribose 1-diphosphate + H2O (R01072, EC 2.4.2.14). Catalysed by amidophosphoribosyltransferase: purF (KYT97_24960).
  (S)-1-Pyrroline-5-carboxylate <=> L-Glutamate. (S)-1-Pyrroline-5-carboxylate + NAD+ + 2 H2O <=> L-Glutamate + NADH + H+ (R00707, EC 1.2.1.88). Catalysed by 1-pyrroline-5-carboxylate dehydrogenase: pruA (KYT97_28040).
  (S)-1-Pyrroline-5-carboxylate <=> L-Glutamate. (S)-1-Pyrroline-5-carboxylate + NADP+ + 2 H2O <=> L-Glutamate + NADPH + H+ (R00708, EC 1.2.1.88). Catalysed by 1-pyrroline-5-carboxylate dehydrogenase: pruA.
  L-Alanine <=> Pyruvate. L-Alanine + 2-Oxoglutarate <=> Pyruvate + L-Glutamate (R00258, EC 2.6.1.2). Catalysed by alanine-synthesizing transaminase: KYT97_11900.
  L-Aspartate <=> Oxaloacetate. L-Aspartate + 2-Oxoglutarate <=> Oxaloacetate + L-Glutamate (R00355, EC 2.6.1.1). Catalysed by aspartate aminotransferase: KYT97_21010.
  L-Aspartate => Oxaloacetate. L-Aspartate + H2O + Oxygen <=> Oxaloacetate + Ammonia + Hydrogen peroxide (R00357, EC 1.4.3.16). Catalysed by L-aspartate oxidase: KYT97_06025.
  L-Aspartate <=> L-Asparagine. ATP + L-Aspartate + L-Glutamine + H2O <=> AMP + Diphosphate + L-Asparagine + L-Glutamate (R00578, EC 6.3.5.4). Catalysed by asparagine synthase (glutamine-hydrolysing): asnB (KYT97_06715).
  L-Aspartate => N6-(1,2-Dicarboxyethyl)-AMP. GTP + IMP + L-Aspartate <=> GDP + Orthophosphate + N6-(1,2-Dicarboxyethyl)-AMP (R01135, EC 6.3.4.4). Catalysed by adenylosuccinate synthase: KYT97_11435, KYT97_14760.
  N6-(1,2-Dicarboxyethyl)-AMP => Fumarate. N6-(1,2-Dicarboxyethyl)-AMP <=> Fumarate + AMP (R01083, EC 4.3.2.2). Catalysed by adenylosuccinate lyase: purB (KYT97_24730).
  L-Aspartate => N-Carbamoyl-L-aspartate. Carbamoyl phosphate + L-Aspartate <=> Orthophosphate + N-Carbamoyl-L-aspartate (R01397, EC 2.1.3.2). Catalysed by aspartate carbamoyltransferase catalytic subunit: KYT97_03120.
  L-Aspartate => N-(L-Arginino)succinate. ATP + L-Citrulline + L-Aspartate <=> AMP + Diphosphate + N-(L-Arginino)succinate (R01954, EC 6.3.4.5). Catalysed by argininosuccinate synthase: KYT97_05105.
  N-(L-Arginino)succinate => Fumarate. N-(L-Arginino)succinate <=> Fumarate + L-Arginine (R01086, EC 4.3.2.1). Catalysed by argininosuccinate lyase: argH (KYT97_05100).

Modules complete in this genome
  GABA (gamma-Aminobutyrate) shunt (M00027)
